Lipid metabolism > glycerolipid biosynthesis > phosphatidate > plastidial phosphatidate biosynthesis > glycerol-3-phosphate acyltransferase (ATS1)
Spirodela polyrhiza, MapMan bin assignment (PLAZA 5.0)

Identifier: 5.2.1.1.2
Parent bin: Lipid metabolism > glycerolipid biosynthesis > phosphatidate > plastidial phosphatidate biosynthesis

Genes assigned to this bin (1):
- Spipo30G0006700
